Organism: Duganella phyllosphaerae. Proteins placed by automatic annotation (unreviewed entries).

Other members. Genes: mtnN (DUPY_34760, A0A1E7WH16)

Pathway: L-methionine biosynthesis via salvage pathway (amino-acid biosynthesis) in Duganella phyllosphaerae.
